RNA degradation - Tenacibaculum maritimum
KEGG pathway tmar03018
Organism: Tenacibaculum maritimum (Prokaryotes > Bacteria > Bacteroidota > Tenacibaculum)
The steps and any description are KEGG's general ones. This genome's genes are matched to them by orthology.
Class: Genetic Information Processing > Folding, sorting and degradation

[Genes]
  eno (MARIT_2337): enolase [K01689; EC 4.2.1.11]
  pnp (MARIT_2645): polynucleotide phosphorylase/polyadenylase [K00962; EC 2.7.7.8]
  rhlE (MARIT_2761): ATP-dependent RNA helicase RhlE [K11927; EC 5.6.2.7]
  rhlE (MARIT_2777): ATP-dependent RNA helicase RhlE [K11927; EC 5.6.2.7]
  rhlE (MARIT_0199): RNA helicase [K11927; EC 5.6.2.7]
  rnr (MARIT_0001): Ribonuclease R [K12573; EC 3.1.13.1]
  MARIT_1356: ATP-dependent RNA helicase [K05592; EC 5.6.2.7]
  MARIT_1470: ATP-dependent RNA helicase, DEAD/DEAH box family protein [K05592; EC 5.6.2.7]
  MARIT_1495: DEAD/DEAH box helicase [K03654; EC 5.6.2.4]
  MARIT_2439: conserved protein of unknown function [K03654; EC 5.6.2.4]
  recQ (MARIT_1445): ATP-dependent DNA helicase RecQ [K03654; EC 5.6.2.4]
  MARIT_1406: DEAD/DEAH box helicase [K03654; EC 5.6.2.4]
  rho (MARIT_0717): Transcription termination factor Rho [K03628]
  rny (MARIT_1289): Ribonuclease Y [K18682; EC 3.1.-.-]
  pfkA (MARIT_1241): 6-phosphofructokinase [K00850; EC 2.7.1.11]
  dnaK (MARIT_1078): chaperone Hsp70, co-chaperone with DnaJ [K04043]
  groEL (MARIT_0744): chaperone Hsp60, peptide-dependent ATPase, heat shock protein [K04077; EC 5.6.1.7]
  MARIT_1198: Polyphosphate kinase 2 [K22468; EC 2.7.4.34]
  MARIT_1199: Polyphosphate kinase 2 [K22468; EC 2.7.4.34]
  cca (MARIT_1563): Multifunctional CCA protein [K00970; EC 2.7.7.19]
